MapMan bin: Chromatin organisation > post-translational histone modification > PRC1 bifunctional histone ubiquitination and methylation reader complex > associated factors > methylation reader (SHL/EBS)
Species: Saccharum spontaneum
Database: MapMan bin assignment (PLAZA 5.0)
Identifier: 12.3.6.2.1
Parent bin: Chromatin organisation > post-translational histone modification > PRC1 bifunctional histone ubiquitination and methylation reader complex > associated factors

Genes assigned to this bin (7):
- Sspon.02G0041640-2D
- Sspon.02G0015230-2B
- Sspon.02G0015230-4D
- Sspon.02G0015230-1P
- Sspon.02G0015230-1A
- Sspon.02G0015230-3C
- Sspon.02G0041640-1B
